Toluene degradation - Spongiibacter nanhainus
KEGG pathway snan00623
Organism: Spongiibacter nanhainus (Prokaryotes > Bacteria > other Gammaproteobacteria > Spongiibacter)
Derived from the reference map by orthology, which does not show that the pathway is active here.
Only part of this genome's gene assignments is listed here.
Class: Metabolism > Xenobiotics biodegradation and metabolism

Reactions
* Benzyl alcohol => Benzaldehyde. Benzyl alcohol + NAD+ <=> Benzaldehyde + NADH + H+ (R01763, EC 1.1.1.90). Catalysed by aryl-alcohol dehydrogenase: I6N98_00820, I6N98_04875, I6N98_16035.
